Butanoate metabolism in Fictibacillus aquaticus

Class: Lipid metabolism. Proteins placed by automatic annotation (unreviewed entries).

Other members. Genes: CGZ90_12015 (A0A235F7W2)
